EMBL GEMs Anoxybacillus gonensis G2: Transport, Inner Membrane
Organism: Anoxybacillus gonensis G2
69 reactions and 27 genes.
The model file names no subsystems; reactions are grouped by the subsystem or pathway that their identifiers have in BiGG, VMH, KEGG or MetaCyc, so a group may be only a fragment of its pathway.

1. 1,2 diacylglycerol transport via flipping (periplasm to cytoplasm, n-C12:0) (12DGR120tipp)
   1,2-Diacyl-sn-glycerol (didodecanoyl, n-C12:0) [periplasm] → 1,2-Diacyl-sn-glycerol (didodecanoyl, n-C12:0) [cytosol]

2. 1,2 diacylglycerol transport via flipping (periplasm to cytoplasm, n-C18:0) (12DGR180tipp)
   1,2-Diacyl-sn-glycerol (dioctadecanoyl, n-C18:0) [periplasm] → 1,2-Diacyl-sn-glycerol (dioctadecanoyl, n-C18:0) [cytosol]

3. 2-Acyl-sn-glycero-3-phosphatidate (n-C14:0) transporter via facilitated diffusion (periplasm) (2AGPA140tipp)
   2-tetradecanoyl-sn-glycerol 3-phosphate [periplasm] → 2-tetradecanoyl-sn-glycerol 3-phosphate [cytosol]

4. 2-Acyl-sn-glycero-3-phosphatidate (n-C16:1) transporter via facilitated diffusion (periplasm) (2AGPA161tipp)
   2-hexadec-9-enoyl-sn-glycerol 3-phosphate [periplasm] → 2-hexadec-9-enoyl-sn-glycerol 3-phosphate [cytosol]

5. 2-Acyl-sn-glycero-3-phosphatidate (n-C18:1) transporter via facilitated diffusion (periplasm) (2AGPA181tipp)
   2-octadec-11-enoyl-sn-glycerol 3-phosphate [periplasm] → 2-octadec-11-enoyl-sn-glycerol 3-phosphate [cytosol]

6. 2-Acyl-sn-glycero-3-phosphoethanolamine (n-C14:1) transporter via facilitated diffusion (periplasm) (2AGPE141tipp)
   2-Acyl-sn-glycero-3-phosphoethanolamine (n-C14:1) [periplasm] → 2-Acyl-sn-glycero-3-phosphoethanolamine (n-C14:1) [cytosol]

7. 2-Acyl-sn-glycero-3-phosphoethanolamine (n-C16:0) transporter via facilitated diffusion (periplasm) (2AGPE160tipp)
   2-Acyl-sn-glycero-3-phosphoethanolamine (n-C16:0) [periplasm] → 2-Acyl-sn-glycero-3-phosphoethanolamine (n-C16:0) [cytosol]

8. 2-Acyl-sn-glycero-3-phosphoethanolamine (n-C18:0) transporter via facilitated diffusion (periplasm) (2AGPE180tipp)
   2-Acyl-sn-glycero-3-phosphoethanolamine (n-C18:0) [periplasm] → 2-Acyl-sn-glycero-3-phosphoethanolamine (n-C18:0) [cytosol]

9. H+/Isovalerate symport (periplasm) (3MBt2pp)
   H+ [periplasm] + 3-Methylbutanoic acid [periplasm] → H+ [cytosol] + 3-Methylbutanoic acid [cytosol]
   Genes: WP_035064772.1

10. Na+/Isovalerate symport (periplasm) (3MBt4pp)
   Sodium [periplasm] + 3-Methylbutanoic acid [periplasm] → Sodium [cytosol] + 3-Methylbutanoic acid [cytosol]
   Genes: WP_035064772.1

11. 4-hydroxybenzoaldehyde transport in via proton symport  (periplasm) (4HBALDt2pp)
   H+ [periplasm] + 4-Hydroxybenzaldehyde [periplasm] → H+ [cytosol] + 4-Hydroxybenzaldehyde [cytosol]

12. 4 hydroxyphenylacetate transport in via proton symport periplasm (4HOXPACt2pp)
   H+ [periplasm] + 4-Hydroxyphenylacetate [periplasm] → H+ [cytosol] + 4-Hydroxyphenylacetate [cytosol]
   Genes: WP_009362538.1

13. 5-Dehydro-D-gluconate transport via proton symport, reversible (periplasm) (5DGLCNt2rpp)
   5-Dehydro-D-gluconate [periplasm] + H+ [periplasm] ⇌ 5-Dehydro-D-gluconate [cytosol] + H+ [cytosol]
   Genes: WP_035067489.1

14. Acetate reversible transport via proton symport (periplasm) (ACt2rpp)
   Acetate [periplasm] + H+ [periplasm] ⇌ Acetate [cytosol] + H+ [cytosol]
   Genes: WP_035064772.1

15. Na+/Acetate symport (periplasm) (ACt4pp)
   Acetate [periplasm] + Sodium [periplasm] ⇌ Acetate [cytosol] + Sodium [cytosol]
   Genes: WP_035064772.1

16. L-aspartate transport in via proton symport (periplasm) (ASPt2pp)
   L-Aspartate [periplasm] + H+ [periplasm] → L-Aspartate [cytosol] + H+ [cytosol]
   Genes: WP_081957738.1

17. Butyrate transport via proton symport, reversible (periplasm) (BUTt2rpp)
   Butyrate (n-C4:0) [periplasm] + H+ [periplasm] ⇌ Butyrate (n-C4:0) [cytosol] + H+ [cytosol]
   Genes: WP_035064772.1

18. Butyrate transport via sodium symport (periplasm) (BUTt4pp)
   Butyrate (n-C4:0) [periplasm] + Sodium [periplasm] → Butyrate (n-C4:0) [cytosol] + Sodium [cytosol]
   Genes: WP_035064772.1

19. Benzaldehyde transport in via proton symport (periplasm) (BZALt2pp)
   H+ [periplasm] + Benzaldehyde [periplasm] → H+ [cytosol] + Benzaldehyde [cytosol]

20. Benzoate transport in via proton symport (periplasm) (BZt1pp)
   H+ [periplasm] + Benzoate [periplasm] → H+ [cytosol] + Benzoate [cytosol]
   Genes: WP_035064391.1

21. CO2 transporter via diffusion (periplasm) (CO2tpp)
   CO2 [periplasm] ⇌ CO2 [cytosol]
   Genes: none (spontaneous)

22. L-cysteine export via facilitated transport (CYStpp)
   L-Cysteine [cytosol] → L-Cysteine [periplasm]
   Genes: WP_035066401.1

23. Ethanol reversible transport via diffusion (periplasm) (ETOHtrpp)
   Ethanol [periplasm] ⇌ Ethanol [cytosol]
   Genes: none (spontaneous)

24. Iron (II) transport via ABC system (GTP) (periplasm) (FE2Gabcpp)
   GTP [cytosol] + H2O [cytosol] + Fe2+ [periplasm] → Fe2+ [cytosol] + GDP [cytosol] + H+ [cytosol] + Phosphate [cytosol]
   Genes: WP_035065889.1

25. Iron (III) transport via ABC system (GTP) (periplasm) (FE3Gabcpp)
   GTP [cytosol] + H2O [cytosol] + Fe3+ [periplasm] → Fe3+ [cytosol] + GDP [cytosol] + H+ [cytosol] + Phosphate [cytosol]
   Genes: WP_035065889.1

26. Formate transport via diffusion (cytoplasm to periplasm) (FORtppi)
   Formate [cytosol] → Formate [periplasm]

27. Sn-glycerol-3-phosphoglycerol transport via ABC system (periplasm) (G3PGabcpp)
   ATP [cytosol] + H2O [cytosol] + Glycerophosphoglycerol [periplasm] → ADP [cytosol] + Glycerophosphoglycerol [cytosol] + H+ [cytosol] + Phosphate [cytosol]

28. D-gluconate transport via proton symport, reversible (periplasm) (GLCNt2rpp)
   D-Gluconate [periplasm] + H+ [periplasm] ⇌ D-Gluconate [cytosol] + H+ [cytosol]
   Genes: WP_035067489.1

29. D-glucuronate transport via proton symport, reversible (periplasm) (GLCURt2rpp)
   D-Glucuronate [periplasm] + H+ [periplasm] ⇌ D-Glucuronate [cytosol] + H+ [cytosol]

30. L-glutamate transport via proton symport, reversible (periplasm) (GLUt2rpp)
   L-Glutamate [periplasm] + H+ [periplasm] ⇌ L-Glutamate [cytosol] + H+ [cytosol]
   Genes: WP_081957738.1

31. Glycolate transport via proton symport, reversible (periplasm) (GLYCLTt2rpp)
   Glycolate [periplasm] + H+ [periplasm] ⇌ Glycolate [cytosol] + H+ [cytosol]
   Genes: WP_035064210.1

32. Glycerol transport via channel (periplasm) (GLYCtpp)
   Glycerol [cytosol] ⇌ Glycerol [periplasm]
   Genes: none (spontaneous)

33. H2O transport via diffusion (periplasm) (H2Otpp)
   H2O [periplasm] ⇌ H2O [cytosol]
   Genes: none (spontaneous)

34. Hydrogen transport diffusion (periplasm) (H2tpp)
   H2 [periplasm] ⇌ H2 [cytosol]
   Genes: none (spontaneous)

35. L-idonate transport via proton symport, reversible (periplasm) (IDONt2rpp), EC 3.6.3
   H+ [periplasm] + L-Idonate [periplasm] ⇌ H+ [cytosol] + L-Idonate [cytosol]
   Genes: WP_035067489.1

36. L-isoleucine transport via ABC system (periplasm) (ILEabcpp)
   ATP [cytosol] + H2O [cytosol] + L-Isoleucine [periplasm] → ADP [cytosol] + H+ [cytosol] + L-Isoleucine [cytosol] + Phosphate [cytosol]
   Genes: WP_009361542.1 and WP_035065323.1 and WP_035065326.1 and WP_035065328.1 and WP_035065568.1

37. L-alanyl-L-glutamate transport in via proton symport (periplasm) (LALALGLUtpp)
   L-alanine-L-glutamate [periplasm] + H+ [periplasm] → L-alanine-L-glutamate [cytosol] + H+ [cytosol]
   Genes: WP_019416483.1

38. L-leucine transport via ABC system (periplasm) (LEUabcpp)
   ATP [cytosol] + H2O [cytosol] + L-Leucine [periplasm] → ADP [cytosol] + H+ [cytosol] + L-Leucine [cytosol] + Phosphate [cytosol]
   Genes: WP_009361542.1 and WP_035065323.1 and WP_035065326.1 and WP_035065328.1 and WP_035065568.1

39. L-lysine transport out via proton antiport (cytoplasm to periplasm) (LYSt3pp)
   L-Lysine [cytosol] + H+ [periplasm] → H+ [cytosol] + L-Lysine [periplasm]
   Genes: WP_019417937.1

40. Methanol reversible transport via diffusion (periplasm) (MEOHtrpp)
   Methanol [periplasm] ⇌ Methanol [cytosol]
   Genes: none (spontaneous)

41. Phosphatidate transport via ABC system (n-C12:0, periplasm) (PA120abcpp)
   ATP [cytosol] + H2O [cytosol] + 1,2-didodecanoyl-sn-glycerol 3-phosphate [cytosol] → ADP [cytosol] + H+ [cytosol] + Phosphate [cytosol] + 1,2-didodecanoyl-sn-glycerol 3-phosphate [periplasm]
   Genes: WP_035067476.1

42. Phosphatidate transport via ABC system (n-C14:0, periplasm) (PA140abcpp)
   ATP [cytosol] + H2O [cytosol] + 1,2-ditetradecanoyl-sn-glycerol 3-phosphate [cytosol] → ADP [cytosol] + H+ [cytosol] + Phosphate [cytosol] + 1,2-ditetradecanoyl-sn-glycerol 3-phosphate [periplasm]
   Genes: WP_035067476.1

43. Phosphatidate transport via ABC system (n-C14:1, periplasm) (PA141abcpp)
   ATP [cytosol] + H2O [cytosol] + 1,2-ditetradec-7-enoyl-sn-glycerol 3-phosphate [cytosol] → ADP [cytosol] + H+ [cytosol] + Phosphate [cytosol] + 1,2-ditetradec-7-enoyl-sn-glycerol 3-phosphate [periplasm]
   Genes: WP_035067476.1

44. Phosphatidate transport via ABC system (n-C16:0, periplasm) (PA160abcpp)
   ATP [cytosol] + H2O [cytosol] + 1,2-dihexadecanoyl-sn-glycerol 3-phosphate [cytosol] → ADP [cytosol] + H+ [cytosol] + Phosphate [cytosol] + 1,2-dihexadecanoyl-sn-glycerol 3-phosphate [periplasm]
   Genes: WP_035067476.1

45. Phosphatidate transport via ABC system (n-C16:1, periplasm) (PA161abcpp)
   ATP [cytosol] + H2O [cytosol] + 1,2-dihexadec-9-enoyl-sn-glycerol 3-phosphate [cytosol] → ADP [cytosol] + H+ [cytosol] + Phosphate [cytosol] + 1,2-dihexadec-9-enoyl-sn-glycerol 3-phosphate [periplasm]
   Genes: WP_035067476.1

46. Phosphatidate transport via ABC system (n-C18:0, periplasm) (PA180abcpp)
   ATP [cytosol] + H2O [cytosol] + 1,2-dioctadecanoyl-sn-glycerol 3-phosphate [cytosol] → ADP [cytosol] + H+ [cytosol] + Phosphate [cytosol] + 1,2-dioctadecanoyl-sn-glycerol 3-phosphate [periplasm]
   Genes: WP_035067476.1

47. Phosphatidate transport via ABC system (n-C18:1, periplasm) (PA181abcpp)
   ATP [cytosol] + H2O [cytosol] + 1,2-dioctadec-11-enoyl-sn-glycerol 3-phosphate [cytosol] → ADP [cytosol] + H+ [cytosol] + Phosphate [cytosol] + 1,2-dioctadec-11-enoyl-sn-glycerol 3-phosphate [periplasm]
   Genes: WP_035067476.1

48. Phosphatidylethanolamine transport via ABC system (n-C12:0, periplasm) (PE120abcpp)
   ATP [cytosol] + H2O [cytosol] + Phosphatidylethanolamine (didodecanoyl, n-C12:0) [cytosol] → ADP [cytosol] + H+ [cytosol] + Phosphate [cytosol] + Phosphatidylethanolamine (didodecanoyl, n-C12:0) [periplasm]
   Genes: WP_035066089.1 or WP_035067476.1

49. Phosphatidylethanolamine transport via ABC system (n-C14:0, periplasm) (PE140abcpp)
   ATP [cytosol] + H2O [cytosol] + Phosphatidylethanolamine (ditetradecanoyl, n-C14:0) [cytosol] → ADP [cytosol] + H+ [cytosol] + Phosphate [cytosol] + Phosphatidylethanolamine (ditetradecanoyl, n-C14:0) [periplasm]
   Genes: WP_035067476.1

50. Phosphatidylethanolamine transport via ABC system (n-C14:1, periplasm) (PE141abcpp)
   ATP [cytosol] + H2O [cytosol] + Phosphatidylethanolamine (ditetradec-7-enoyl, n-C14:1) [cytosol] → ADP [cytosol] + H+ [cytosol] + Phosphate [cytosol] + Phosphatidylethanolamine (ditetradec-7-enoyl, n-C14:1) [periplasm]
   Genes: WP_035067476.1

51. Phosphatidylethanolamine transport via ABC system (n-C16:0, periplasm) (PE160abcpp)
   ATP [cytosol] + H2O [cytosol] + Phosphatidylethanolamine (dihexadecanoyl, n-C16:0) [cytosol] → ADP [cytosol] + H+ [cytosol] + Phosphate [cytosol] + Phosphatidylethanolamine (dihexadecanoyl, n-C16:0) [periplasm]
   Genes: WP_035066089.1 or WP_035067476.1

52. Phosphatidylethanolamine transport via ABC system (n-C16:1, periplasm) (PE161abcpp)
   ATP [cytosol] + H2O [cytosol] + Phosphatidylethanolamine (dihexadec-9enoyl, n-C16:1) [cytosol] → ADP [cytosol] + H+ [cytosol] + Phosphate [cytosol] + Phosphatidylethanolamine (dihexadec-9enoyl, n-C16:1) [periplasm]
   Genes: WP_035066089.1 or WP_035067476.1

53. Phosphatidylethanolamine transport via ABC system (n-C18:0, periplasm) (PE180abcpp)
   ATP [cytosol] + H2O [cytosol] + Phosphatidylethanolamine (dioctadecanoyl, n-C18:0) [cytosol] → ADP [cytosol] + H+ [cytosol] + Phosphate [cytosol] + Phosphatidylethanolamine (dioctadecanoyl, n-C18:0) [periplasm]
   Genes: WP_035066089.1 or WP_035067476.1

54. Phosphatidylethanolamine transport via ABC system (n-C18:1, periplasm) (PE181abcpp)
   ATP [cytosol] + H2O [cytosol] + Phosphatidylethanolamine (dioctadec-11-enoyl, n-C18:1) [cytosol] → ADP [cytosol] + H+ [cytosol] + Phosphate [cytosol] + Phosphatidylethanolamine (dioctadec-11-enoyl, n-C18:1) [periplasm]
   Genes: WP_035066089.1 or WP_035067476.1

55. Phosphatidylglycerophosphate transport via ABC system (n-C12:0, periplasm) (PGP120abcpp)
   ATP [cytosol] + H2O [cytosol] + Phosphatidylglycerophosphate (didodecanoyl, n-C12:0) [cytosol] → ADP [cytosol] + H+ [cytosol] + Phosphate [cytosol] + Phosphatidylglycerophosphate (didodecanoyl, n-C12:0) [periplasm]
   Genes: WP_035066089.1 or WP_035067476.1

56. Protoheme transport via ABC system (periplasm) (PHEMEabcpp), EC 3.6.3.41
   ATP [cytosol] + H2O [cytosol] + Protoheme [cytosol] → ADP [cytosol] + H+ [cytosol] + Phosphate [cytosol] + Protoheme [periplasm]
   Genes: WP_009361702.1 and WP_009361708.1 and WP_035067193.1

57. H+/Propionate symporter (periplasm) (PPAt2pp)
   H+ [periplasm] + Propionate (n-C3:0) [periplasm] → H+ [cytosol] + Propionate (n-C3:0) [cytosol]
   Genes: WP_035064772.1

58. Na+/Propionate symporter (periplasm) (PPAt4pp)
   Sodium [periplasm] + Propionate (n-C3:0) [periplasm] → Sodium [cytosol] + Propionate (n-C3:0) [cytosol]
   Genes: WP_035064772.1

59. Putrescine transport via ABC system (periplasm) (PTRCabcpp), EC 3.6.3.31
   ATP [cytosol] + H2O [cytosol] + Putrescine [periplasm] → ADP [cytosol] + H+ [cytosol] + Phosphate [cytosol] + Putrescine [cytosol]
   Genes: WP_049720879.1

60. Pyruvate reversible transport via proton symport (periplasm) (PYRt2rpp)
   H+ [periplasm] + Pyruvate [periplasm] ⇌ H+ [cytosol] + Pyruvate [cytosol]
   Genes: WP_035064772.1

61. Pyruvate transport via sodium symport (PYRt4pp)
   Sodium [periplasm] + Pyruvate [periplasm] → Sodium [cytosol] + Pyruvate [cytosol]
   Genes: WP_035064772.1

62. Taurine transport via ABC system (periplasm) (TAURabcpp), EC 3.6.3.36
   ATP [cytosol] + H2O [cytosol] + Taurine [periplasm] → ADP [cytosol] + H+ [cytosol] + Phosphate [cytosol] + Taurine [cytosol]

63. UHBZ1t LPAREN pp RPAREN (UHBZ1t_pp)
   H+ [periplasm] + 4-Hydroxybenzoate [periplasm] ⇌ 4-Hydroxybenzoate [cytosol] + H+ [cytosol]
   Genes: WP_035065634.1

64. L-valine transport via ABC system (periplasm) (VALabcpp)
   ATP [cytosol] + H2O [cytosol] + L-Valine [periplasm] → ADP [cytosol] + H+ [cytosol] + Phosphate [cytosol] + L-Valine [cytosol]
   Genes: WP_009361542.1 and WP_035065323.1 and WP_035065326.1 and WP_035065328.1 and WP_035065568.1

65. D-xylose transport via ABC system (periplasm) (XYLabcpp)
   ATP [cytosol] + H2O [cytosol] + D-Xylose [periplasm] → ADP [cytosol] + H+ [cytosol] + Phosphate [cytosol] + D-Xylose [cytosol]
   Genes: WP_009361354.1 and WP_019417743.1 and WP_019417744.1

66. D-arabinose transport via ABC system (periplasm) (DARBabcpp)
   ATP [cytosol] + H2O [cytosol] + D Arabinose [periplasm] → ADP [cytosol] + H+ [cytosol] + Phosphate [cytosol] + D Arabinose [cytosol]

67. D-arabinose transport via proton antiport (periplasm) (DARBt3ipp)
   H+ [periplasm] + D Arabinose [cytosol] → H+ [cytosol] + D Arabinose [periplasm]
   Genes: WP_035065564.1

68. Glutathione export via ABC system (cytoplasm to periplasm) (GTHRDabc2pp)
   ATP [cytosol] + Reduced glutathione [cytosol] + H2O [cytosol] → ADP [cytosol] + H+ [cytosol] + Phosphate [cytosol] + Reduced glutathione [periplasm]
   Genes: WP_035067300.1

69. Reduced glutathione via ABC system (periplasm) (GTHRDabcpp)
   ATP [cytosol] + H2O [cytosol] + Reduced glutathione [periplasm] → ADP [cytosol] + Reduced glutathione [cytosol] + H+ [cytosol] + Phosphate [cytosol]

Genes: WP_035064772.1, WP_009362538.1, WP_035067489.1, WP_081957738.1, WP_035064391.1, WP_035066401.1, WP_035065564.1, WP_035065889.1, WP_035064210.1, WP_035067300.1, WP_009361542.1, WP_035065323.1, WP_035065326.1, WP_035065328.1, WP_035065568.1, WP_019416483.1, WP_019417937.1, WP_035067476.1, WP_035066089.1, WP_009361702.1, WP_009361708.1, WP_035067193.1, WP_049720879.1, WP_035065634.1, WP_009361354.1, WP_019417743.1, WP_019417744.1